AMP biosynthesis via salvage pathway in Mycoplasmopsis fermentans PG18

Class: Purine metabolism. Proteins placed by automatic annotation (unreviewed entries).

Sub-pathway: AMP from ADP
Step 1 of 1: adenylate kinase (EC 2.7.4.3). Genes: adk (MBIO_0801, C4XFZ4)
  AMP + ATP = 2 ADP [RHEA:12973]
